MapMan bin: Cell cycle organisation > mitosis and meiosis > metaphase to anaphase transition > Anaphase-Promoting Complex/Cyclosome (APC/C)-dependent ubiquitination > APC/C E3 ubiquitin protein ligase complex > arc lamp subcomplex > component APC6
Species: Populus trichocarpa
Database: MapMan bin assignment (PLAZA 5.0)
Identifier: 13.3.3.1.1.2.2
Parent bin: Cell cycle organisation > mitosis and meiosis > metaphase to anaphase transition > Anaphase-Promoting Complex/Cyclosome (APC/C)-dependent ubiquitination > APC/C E3 ubiquitin protein ligase complex > arc lamp subcomplex

Genes assigned to this bin (3):
- LOC18095472 (anaphase-promoting complex subunit 6)
- LOC18095474 (anaphase-promoting complex subunit 6)
- LOC7489047 (anaphase-promoting complex subunit 6)
